L-leucine biosynthesis in Neobittarella massiliensis (ex Bilen et al. 2018)

Class: Amino-acid biosynthesis. Proteins placed by automatic annotation (unreviewed entries).

Sub-pathway: L-leucine from 3-methyl-2-oxobutanoate
Step 4 of 4: branched-chain-amino-acid transaminase (EC 2.6.1.42). Genes: H8K20_08815 (A0A8J6LZA4)
  L-leucine + 2-oxoglutarate = 4-methyl-2-oxopentanoate + L-glutamate [RHEA:18321]
  L-isoleucine + 2-oxoglutarate = (S)-3-methyl-2-oxopentanoate + L-glutamate [RHEA:24801]
  L-valine + 2-oxoglutarate = 3-methyl-2-oxobutanoate + L-glutamate [RHEA:24813]
